AGORA2 Desulfovibrio desulfuricans subsp desulfuricans DSM 642: Glycine, serine, alanine, and threonine metabolism
Organism: Desulfovibrio desulfuricans subsp desulfuricans DSM 642
19 reactions and 26 genes.

reaction | equation | compartment | EC | gene rule | PMID
aspartate kinase, irreversible | L-aspartate + ATP => 4-Phospho-L-aspartate + ADP | cytosol | - | g.207114.CDS.1990 or g.207114.CDS.115 | -
aspartate-semialdehyde dehydrogenase | L-Aspartate 4-semialdehyde + NADP+ + phosphate <=> 4-Phospho-L-aspartate + H+ + NADPH | cytosol | 1.2.1.11 | g.207114.CDS.1694 or g.207114.CDS.1694 | -
choline dehydrogenase | Choline + NAD+ => betaine aldehyde + H+ + NADH | cytosol | 1.1.1.-, 1.1.1.1 | g.207114.CDS.2309 or g.207114.CDS.2181 | -
homoserine dehydrogenase (NADH) | L-homoserine + NAD+ <=> L-Aspartate 4-semialdehyde + H+ + NADH | cytosol | 1.1.1.3 | g.207114.CDS.2928 or g.207114.CDS.2928 | -
homoserine dehydrogenase (NADPH) | L-homoserine + NADP+ <=> L-Aspartate 4-semialdehyde + H+ + NADPH | cytosol | 1.1.1.3 | g.207114.CDS.2928 or g.207114.CDS.2928 | -
homoserine kinase | ATP + L-homoserine => ADP + H+ + O-phosphonato-L-homoserine(2-) | cytosol | 2.7.1.39 | - | -
Threonine Synthase | H2O + O-phosphonato-L-homoserine(2-) => phosphate + L-threonine | cytosol | 4.2.3.1 | g.207114.CDS.1959 | -
Threonine aldolase | L-threonine => Acetaldehyde + Glycine | cytosol | - | g.207114.CDS.2207 | -
glycine-cleavage complex | Glycine + H+ + Lipoylprotein => S-Aminomethyldihydrolipoylprotein + CO2 | cytosol | 1.4.4.2 | g.207114.CDS.2424 or g.207114.CDS.2347 | -
glycine cleavage complex | S-Aminomethyldihydrolipoylprotein + 5,6,7,8-Tetrahydrofolate => Dihydrolipolprotein + 5,10-Methylenetetrahydrofolate + Ammonium | cytosol | 2.1.2.10 | ((g.207114.CDS.2463 or g.207114.CDS.3018 or g.207114.CDS.1927) and g.207114.CDS.2712) or g.207114.CDS.2802 | -
glycine-cleavage complex | Dihydrolipolprotein + NAD+ => H+ + Lipoylprotein + NADH | cytosol | 1.8.1.4 | (g.207114.CDS.3039 or g.207114.CDS.3059) or ((g.207114.CDS.3018 or g.207114.CDS.2463 or g.207114.CDS.1927) and unknown gene) or (g.207114.CDS.2424 and (g.207114.CDS.1927 or g.207114.CDS.2463 or g.207114.CDS.3018) and g.207114.CDS.2347) | -
Glycine Hydroxymethyltransferase, Reversible | L-serine + 5,6,7,8-Tetrahydrofolate <=> Glycine + H2O + 5,10-Methylenetetrahydrofolate | cytosol | 2.1.2.1 | g.207114.CDS.999 | -
L-Threonine Deaminase | L-threonine => 2-Oxobutanoate + Ammonium | cytosol | 4.3.1.19 | g.207114.CDS.877 or g.207114.CDS.1031 | -
3-Phospho-D-glycerateNAD+ 2-oxidoreductase | 3-Phospho-D-glycerate + NAD+ <=> 3-phosphonatooxypyruvate(3-) + H+ + NADH | cytosol | 1.1.1.95 | g.207114.CDS.1924 or g.207114.CDS.1218 or g.207114.CDS.2686 | -
Phosphoserine Transaminase | 3-phosphonatooxypyruvate(3-) + L-glutamate => 2-Oxoglutarate + O-Phospho-L-serine | cytosol | 2.6.1.52 | - | -
Phosphoserine Phosphatase (L-Serine) | H2O + O-Phospho-L-serine => phosphate + L-serine | cytosol | 3.1.3.3 | g.207114.CDS.2318 | -
serine-pyruvate aminotransferase | Pyruvate + L-serine <=> L-alanine + 3-hydroxypyruvate | cytosol | 2.6.1.51 | g.207114.CDS.2164 and g.207114.CDS.2164 | -
glycerate dehydrogenase | H+ + 3-hydroxypyruvate + NADH <=> D-glycerate + NAD+ | cytosol | 1.1.1.29 | g.207114.CDS.2923 or g.207114.CDS.2923 or g.207114.CDS.2923 | -
Glycerate dehydrogenase (NADP) | H+ + 3-hydroxypyruvate + NADPH <=> D-glycerate + NADP+ | cytosol | 1.1.1.79, 1.1.1.81 | g.207114.CDS.2923 or g.207114.CDS.2923 | -

Genes: g.207114.CDS.1694, g.207114.CDS.1990, g.207114.CDS.115, g.207114.CDS.2309, g.207114.CDS.2181, g.207114.CDS.2424, g.207114.CDS.2347, g.207114.CDS.2463, g.207114.CDS.3018, g.207114.CDS.1927, g.207114.CDS.2712, g.207114.CDS.2802, g.207114.CDS.3039, g.207114.CDS.3059, g.207114.CDS.999, g.207114.CDS.2923, g.207114.CDS.2928, g.207114.CDS.1924, g.207114.CDS.1218, g.207114.CDS.2686, g.207114.CDS.2318, g.207114.CDS.2164, g.207114.CDS.2207, g.207114.CDS.877, g.207114.CDS.1031, g.207114.CDS.1959